Organism: Mucilaginibacter auburnensis. Proteins placed by automatic annotation (unreviewed entries).

Sub-pathway: AMP from IMP
Step 1 of 2: adenylosuccinate synthase (EC 6.3.4.4). Genes: purA (CLV57_1389, A0A2H9VU97)
  IMP + L-aspartate + GTP = N(6)-(1,2-dicarboxyethyl)-AMP + GDP + phosphate + 2 H(+) [RHEA:15753]
Step 2 of 2: adenylosuccinate lyase (EC 4.3.2.2). Genes: CLV57_1878 (A0A2H9VVK8)
  N(6)-(1,2-dicarboxyethyl)-AMP = fumarate + AMP [RHEA:16853]
  (2S)-2-[5-amino-1-(5-phospho-beta-D-ribosyl)imidazole-4-carboxamido]succinate = 5-amino-1-(5-phospho-beta-D-ribosyl)imidazole-4-carboxamide + fumarate [RHEA:23920]

Pathway: AMP biosynthesis via de novo pathway (purine metabolism) in Mucilaginibacter auburnensis.
